# Coenzyme metabolism > FMN/FAD biosynthesis

Organism: Medicago truncatula
Source: MapMan bin assignment (PLAZA 5.0)

Coenzyme metabolism > FMN/FAD biosynthesis > ribitol kinase (1):
- Medtr4g128640

Coenzyme metabolism > FMN/FAD biosynthesis > FMN hydrolase (1):
Medtr7g079530

Coenzyme metabolism > FMN/FAD biosynthesis > FAD synthetase (RibF) (1):
Medtr1g114560

Coenzyme metabolism > FMN/FAD biosynthesis > FAD pyrophosphatase (1):
- Medtr7g093280

Coenzyme metabolism > FMN/FAD biosynthesis > monofunctional GTP cyclohydrolase II (RibA) (1):
- Medtr2g096330

Coenzyme metabolism > FMN/FAD biosynthesis > bifunctional GTP cyclohydrolase II (RibA) and DHBP synthase (RibB) (2):
Medtr4g094130, Medtr2g009270

Coenzyme metabolism > FMN/FAD biosynthesis > pyrimidine deaminase (PyrD) (1):
Medtr4g119220

Coenzyme metabolism > FMN/FAD biosynthesis > pyrimidine reductase (PyrR) (1):
- Medtr7g080117

Coenzyme metabolism > FMN/FAD biosynthesis > pyrimidine phosphatase (PyrP) (1):
- Medtr8g098300

Coenzyme metabolism > FMN/FAD biosynthesis > lumazine synthase (RibE) (1):
- Medtr4g094700

Coenzyme metabolism > FMN/FAD biosynthesis > riboflavin synthase (RibC) (2):
- Medtr0004s0220
- Medtr1g066930

Coenzyme metabolism > FMN/FAD biosynthesis > riboflavin kinase (1):
Medtr4g091060

Identifier: 7.10
Parent bin: Coenzyme metabolism
Child terms with annotated genes: Coenzyme metabolism > FMN/FAD biosynthesis > ribitol kinase (1); Coenzyme metabolism > FMN/FAD biosynthesis > FMN hydrolase (1); Coenzyme metabolism > FMN/FAD biosynthesis > FAD synthetase (RibF) (1); Coenzyme metabolism > FMN/FAD biosynthesis > FAD pyrophosphatase (1); Coenzyme metabolism > FMN/FAD biosynthesis > monofunctional GTP cyclohydrolase II (RibA) (1); Coenzyme metabolism > FMN/FAD biosynthesis > bifunctional GTP cyclohydrolase II (RibA) and DHBP synthase (RibB) (2); Coenzyme metabolism > FMN/FAD biosynthesis > pyrimidine deaminase (PyrD) (1); Coenzyme metabolism > FMN/FAD biosynthesis > pyrimidine reductase (PyrR) (1); Coenzyme metabolism > FMN/FAD biosynthesis > pyrimidine phosphatase (PyrP) (1); Coenzyme metabolism > FMN/FAD biosynthesis > lumazine synthase (RibE) (1); Coenzyme metabolism > FMN/FAD biosynthesis > riboflavin synthase (RibC) (2); Coenzyme metabolism > FMN/FAD biosynthesis > riboflavin kinase (1)
